Lipoprotein biosynthesis (diacylglyceryl transfer) in Nocardioides ginsengisegetis

Class: Protein modification. Proteins placed by automatic annotation (unreviewed entries).

Member: phosphatidylglycerol--prolipoprotein diacylglyceryl transferase (EC 2.5.1.145). Genes: lgt (FB382_002156, A0A7W3P9N2)
  L-cysteinyl-[prolipoprotein] + a 1,2-diacyl-sn-glycero-3-phospho-(1'-sn-glycerol) = an S-1,2-diacyl-sn-glyceryl-L-cysteinyl-[prolipoprotein] + sn-glycerol 1-phosphate + H(+) [RHEA:56712]
